# Other glycan degradation - Microbacterium sp. No. 7
KEGG pathway mio00511
Organism: Microbacterium sp. No. 7 (Prokaryotes > Bacteria > Actinomycetota > Microbacterium)
Genes are placed on KEGG's reference pathway by orthology. The organism may not use every step.
Class: Metabolism > Glycan biosynthesis and metabolism

## Genes
AOA12_04495: hypothetical protein [K12373; EC 3.2.1.52]
